AGORA2 Anaerococcus jeddahensis DSM 100537: Fructose and mannose metabolism
Organism: Anaerococcus jeddahensis DSM 100537
5 reactions and 4 genes.

- D-Fructose 1-phosphate ⇌ Dihydroxyacetone phosphate + D-Glyceraldehyde in the cytosol. D-Fructose 1-Phosphate D-Glyceraldehyde-3-Phosphate-Lyase (EC 4.1.2.13), encoded by BN2087_RS04805. Rhea 30854; KEGG R02568; MetaNetX MNXR99460.
- ATP + D-Mannose → ADP + proton + D-Mannose 6-phosphate in the cytosol. Hexokinase (D-Mannose:ATP) (EC 2.7.1.1, 2.7.1.7), no gene assigned. Rhea 11031; KEGG R01326; MetaNetX MNXR95795.
- D-Mannose 6-phosphate ⇌ D-Fructose 6-phosphate in the cytosol. Mannose-6-Phosphate Isomerase (EC 5.3.1.8), encoded by BN2087_RS00945. KEGG R01819; MetaNetX MNXR101382.
- Nicotinamide adenine dinucleotide + D-Sorbitol 6-phosphate ⇌ D-Fructose 6-phosphate + proton + Nicotinamide adenine dinucleotide - reduced in the cytosol. sorbitol-6-phosphate dehydrogenase (EC 1.1.1.140), encoded by BN2087_RS01995. MetaNetX MNXR84172.
- ATP + D-Fructose → ADP + D-Fructose 6-phosphate + proton in the cytosol. Hexokinase (D-Fructose:ATP) (EC 2.7.1.1, 2.7.1.4), encoded by BN2087_RS02260. KEGG R00867; MetaNetX MNXR100614.